Kalax.1198s0005 targets
Kalanchoe marnieriana, PlantRegMap

Method: promoter scan with the factor's binding motif, no further support

Genes with the motif in their promoter (1366):
Kalax.0028s0207, Kalax.1075s0009, Kalax.0007s0137, Kalax.0698s0007, Kalax.0237s0022, Kalax.0164s0020, Kalax.0017s0014, Kalax.0451s0051, Kalax.0263s0058, Kalax.0162s0079, Kalax.0321s0004, Kalax.0502s0009, Kalax.0040s0033, Kalax.0293s0011, Kalax.0616s0001, Kalax.1389s0002, Kalax.0366s0002, Kalax.0267s0008, Kalax.0028s0074, Kalax.0206s0062, Kalax.1434s0010, Kalax.0011s0096, Kalax.0176s0054, Kalax.0110s0088, Kalax.0287s0026,
Kalax.0117s0070, Kalax.0321s0044, Kalax.0872s0003, Kalax.0039s0011, Kalax.0819s0004, Kalax.0253s0062, Kalax.0528s0005, Kalax.1027s0005, Kalax.1133s0001, Kalax.0760s0017, Kalax.0190s0046, Kalax.0677s0027, Kalax.0233s0004, Kalax.0001s0277, Kalax.0263s0065, Kalax.0099s0014, Kalax.0002s0326, Kalax.0761s0003, Kalax.0726s0013, Kalax.0866s0003, Kalax.0081s0113, Kalax.0028s0047, Kalax.1269s0009, Kalax.0063s0144, Kalax.0113s0047,
Kalax.1284s0007, Kalax.0125s0025, Kalax.0141s0025, Kalax.0079s0017, Kalax.0070s0023, Kalax.0677s0020, Kalax.0089s0082, Kalax.0248s0048, Kalax.0066s0038, Kalax.0634s0006, Kalax.0445s0034, Kalax.0014s0033, Kalax.1047s0006, Kalax.0028s0059, Kalax.0096s0054, Kalax.0044s0103, Kalax.0081s0043, Kalax.0203s0006, Kalax.0001s0035, Kalax.0283s0030, Kalax.0558s0027, Kalax.0142s0029, Kalax.0010s0040, Kalax.0014s0155, Kalax.0136s0077,
Kalax.0019s0124, Kalax.0435s0022, Kalax.0131s0035, Kalax.0009s0117, Kalax.0089s0033, Kalax.0158s0078, Kalax.0410s0033, Kalax.0132s0072, Kalax.0030s0148, Kalax.0345s0054, Kalax.0105s0086, Kalax.0153s0023, Kalax.1359s0005, Kalax.0008s0124, Kalax.0233s0001, Kalax.0460s0030, Kalax.0485s0004, Kalax.0029s0024, Kalax.0537s0006, Kalax.0154s0013, Kalax.0036s0058, Kalax.0009s0051, Kalax.0001s0128, Kalax.0316s0004, Kalax.0011s0069,
Kalax.0101s0050, Kalax.0873s0009, Kalax.0030s0138, Kalax.1165s0006, Kalax.0892s0002, Kalax.0108s0075, Kalax.0140s0033, Kalax.0008s0056, Kalax.0002s0183, Kalax.0392s0002, Kalax.0116s0035, Kalax.0345s0005, Kalax.0039s0138, Kalax.0062s0104, Kalax.0398s0019, Kalax.0002s0023, Kalax.0084s0063, Kalax.0239s0045, Kalax.0015s0092, Kalax.0494s0013, Kalax.0026s0157, Kalax.0580s0014, Kalax.0159s0057, Kalax.0219s0013, Kalax.0289s0005,
Kalax.0030s0074, Kalax.1366s0003, Kalax.0351s0019, Kalax.0115s0088, Kalax.0007s0038, Kalax.0030s0061, Kalax.0052s0007, Kalax.0026s0028, Kalax.0355s0018, Kalax.0060s0075, Kalax.0027s0004, Kalax.0928s0006, Kalax.0266s0046, Kalax.0399s0012, Kalax.0060s0044, Kalax.0348s0028, Kalax.1740s0001, Kalax.0677s0018, Kalax.0038s0077, Kalax.0357s0012, Kalax.0307s0010, Kalax.1009s0004, Kalax.0044s0130, Kalax.0252s0018, Kalax.0009s0126,
Kalax.0674s0013, Kalax.0175s0042, Kalax.0487s0006, Kalax.0102s0022, Kalax.1068s0003, Kalax.0278s0044, Kalax.1492s0001, Kalax.0167s0038, Kalax.1557s0001, Kalax.0325s0012, Kalax.0387s0036, Kalax.1991s0001, Kalax.1153s0016, Kalax.0093s0023, Kalax.0085s0003, Kalax.0196s0052, Kalax.0019s0040, Kalax.0381s0021, Kalax.0785s0007, Kalax.0384s0004, Kalax.0452s0034, Kalax.0001s0054, Kalax.0104s0099, Kalax.0302s0041, Kalax.0094s0017,
Kalax.0882s0012, Kalax.0002s0123, Kalax.1191s0009, Kalax.0439s0033, Kalax.0675s0008, Kalax.0752s0018, Kalax.0123s0026, Kalax.0393s0039, Kalax.0036s0098, Kalax.0005s0022, Kalax.0026s0150, Kalax.0393s0025, Kalax.0122s0071, Kalax.0192s0051, Kalax.0394s0022, Kalax.0756s0014, Kalax.0599s0014, Kalax.0543s0020, Kalax.0416s0017, Kalax.1212s0001, Kalax.1636s0002, Kalax.1168s0003, Kalax.0107s0069, Kalax.0351s0007, Kalax.0864s0006,
Kalax.1884s0001, Kalax.0555s0020, Kalax.0596s0005, Kalax.0021s0077, Kalax.0292s0046, Kalax.0060s0001, Kalax.0239s0052, Kalax.0594s0017, Kalax.0223s0025, Kalax.0052s0077, Kalax.0039s0063, Kalax.0122s0070, Kalax.0726s0010, Kalax.0297s0042, Kalax.0360s0026, Kalax.0005s0152, Kalax.0268s0050, Kalax.1013s0002, Kalax.0311s0048, Kalax.0332s0019, Kalax.0036s0159, Kalax.1159s0006, Kalax.0015s0064, Kalax.0037s0153, Kalax.0053s0109,
Kalax.0574s0016, Kalax.0102s0013, Kalax.0298s0008, Kalax.0053s0011, Kalax.0128s0084, Kalax.0480s0003, Kalax.0066s0040, Kalax.0034s0092, Kalax.0236s0005, Kalax.0329s0032, Kalax.0010s0031, Kalax.1611s0001, Kalax.0392s0016, Kalax.1037s0001, Kalax.0585s0025, Kalax.0006s0080, Kalax.0024s0042, Kalax.0022s0179, Kalax.0001s0147, Kalax.0558s0026, Kalax.0147s0057, Kalax.1499s0002, Kalax.0018s0181, Kalax.0284s0052, Kalax.0016s0138,
Kalax.0228s0023, Kalax.0112s0069, Kalax.0512s0024, Kalax.0351s0048, Kalax.0333s0015, Kalax.0069s0018, Kalax.0186s0010, Kalax.0016s0156, Kalax.0070s0037, Kalax.0069s0106, Kalax.0497s0032, Kalax.0014s0086, Kalax.0624s0001, Kalax.0543s0034, Kalax.0056s0035, Kalax.0248s0057, Kalax.0017s0137, Kalax.0014s0118, Kalax.0434s0037, Kalax.0074s0030, Kalax.0152s0064, Kalax.0109s0099, Kalax.0510s0033, Kalax.0110s0078, Kalax.0137s0069,
Kalax.0603s0017, Kalax.0062s0050, Kalax.0132s0021, Kalax.0187s0004, Kalax.0027s0019, Kalax.0109s0063, Kalax.0157s0051, Kalax.0228s0007, Kalax.0397s0005, Kalax.0316s0011, Kalax.0290s0045, Kalax.0375s0039, Kalax.0258s0082, Kalax.0128s0072, Kalax.1404s0008, Kalax.0012s0105, Kalax.0042s0126, Kalax.0054s0103, Kalax.0231s0045, Kalax.0257s0005, Kalax.0542s0018, Kalax.0162s0082, Kalax.0204s0063, Kalax.0042s0046, Kalax.0018s0085,
Kalax.0042s0141, Kalax.0001s0051, Kalax.0003s0065, Kalax.0625s0003, Kalax.0024s0142, Kalax.0545s0002, Kalax.0143s0059, Kalax.1105s0007, Kalax.0010s0252, Kalax.0210s0039, Kalax.0910s0013, Kalax.1296s0004, Kalax.0809s0010, Kalax.0688s0008, Kalax.0441s0002, Kalax.0140s0049, Kalax.0026s0090, Kalax.0068s0058, Kalax.0017s0126, Kalax.0756s0006, Kalax.0049s0112, Kalax.0492s0016, Kalax.0186s0052, Kalax.0082s0104, Kalax.0137s0031,
Kalax.0001s0039, Kalax.1488s0002, Kalax.0453s0011, Kalax.0320s0024, Kalax.0258s0074, Kalax.0016s0088, Kalax.0021s0051, Kalax.0432s0002, Kalax.0024s0050, Kalax.0192s0036, Kalax.0049s0039, Kalax.0002s0272, Kalax.0028s0108, Kalax.0184s0030, Kalax.0042s0159, Kalax.0284s0014, Kalax.0785s0003, Kalax.0091s0094, Kalax.0160s0049, Kalax.0939s0018, Kalax.0262s0034, Kalax.0642s0006, Kalax.0491s0030, Kalax.0090s0075, Kalax.0036s0057,
Kalax.0039s0123, Kalax.0267s0007, Kalax.0262s0005, Kalax.0147s0007, Kalax.0023s0124, Kalax.0050s0044, Kalax.0876s0002, Kalax.0055s0006, Kalax.0172s0055, Kalax.0249s0005, Kalax.0042s0155, Kalax.0052s0067, Kalax.0265s0019, Kalax.0003s0251, Kalax.0284s0027, Kalax.0166s0017, Kalax.0182s0050, Kalax.1540s0003, Kalax.1096s0005, Kalax.0048s0079, Kalax.0123s0020, Kalax.0284s0003, Kalax.0132s0020, Kalax.0078s0031, Kalax.1019s0006,
Kalax.0049s0085, Kalax.0096s0013, Kalax.0230s0042, Kalax.0056s0134, Kalax.0011s0090, Kalax.0317s0021, Kalax.0012s0151, Kalax.0129s0020, Kalax.0133s0007, Kalax.0740s0020, Kalax.0162s0103, Kalax.0920s0009, Kalax.0080s0016, Kalax.0773s0009, Kalax.0912s0001, Kalax.0105s0049, Kalax.0062s0092, Kalax.0163s0031, Kalax.0258s0033, Kalax.1124s0001, Kalax.0899s0008, Kalax.0064s0111, Kalax.0365s0033, Kalax.0757s0017, Kalax.0176s0028,
Kalax.0355s0030, Kalax.0105s0079, Kalax.1394s0005, Kalax.0055s0139, Kalax.0145s0026, Kalax.0297s0002, Kalax.0026s0008, Kalax.1118s0005, Kalax.0033s0077, Kalax.0362s0014, Kalax.0222s0015, Kalax.0002s0290, Kalax.0159s0027, Kalax.0112s0064, Kalax.0521s0011, Kalax.0009s0150, Kalax.0040s0095, Kalax.0711s0016, Kalax.0492s0005, Kalax.1441s0005, Kalax.0425s0006, Kalax.0579s0014, Kalax.0077s0078, Kalax.0280s0023, Kalax.1606s0002,
Kalax.0761s0002, Kalax.0142s0030, Kalax.0030s0147, Kalax.0509s0007, Kalax.0125s0033, Kalax.0042s0047, Kalax.0269s0048, Kalax.0095s0018, Kalax.0011s0149, Kalax.0185s0022, Kalax.0132s0081, Kalax.0041s0085, Kalax.0166s0010, Kalax.0382s0028, Kalax.0290s0034, Kalax.0340s0032, Kalax.1366s0002, Kalax.0002s0276, Kalax.0603s0003, Kalax.0131s0016, Kalax.0233s0019, Kalax.0116s0057, Kalax.0050s0082, Kalax.0244s0027, Kalax.0193s0044,
Kalax.0866s0004, Kalax.0012s0139, Kalax.0224s0010, Kalax.1587s0003, Kalax.0018s0140, Kalax.0213s0009, Kalax.0010s0125, Kalax.0197s0018, Kalax.0095s0081, Kalax.0061s0148, Kalax.1151s0005, Kalax.0377s0036, Kalax.0633s0005, Kalax.0500s0019, Kalax.0302s0032, Kalax.0013s0086, Kalax.0825s0004, Kalax.0121s0065, Kalax.1281s0002, Kalax.0346s0006, Kalax.0545s0008, Kalax.0044s0106, Kalax.1153s0007, Kalax.0215s0037, Kalax.0493s0017,
Kalax.0112s0028, Kalax.0869s0009, Kalax.0329s0049, Kalax.0052s0052, Kalax.0330s0040, Kalax.0107s0046, Kalax.0280s0003, Kalax.0938s0004, Kalax.0030s0113, Kalax.0049s0090, Kalax.0872s0002, Kalax.0093s0008, Kalax.0887s0003, Kalax.0564s0006, Kalax.0117s0061, Kalax.0027s0120, Kalax.0787s0003, Kalax.0412s0018, Kalax.1071s0008, Kalax.0047s0111, Kalax.0208s0033, Kalax.0545s0014, Kalax.0112s0085, Kalax.0828s0004, Kalax.0134s0006,
Kalax.0311s0051, Kalax.0085s0012, Kalax.0370s0027, Kalax.0015s0105, Kalax.0033s0119, Kalax.0026s0069, Kalax.0162s0094, Kalax.0471s0032, Kalax.0303s0010, Kalax.0564s0011, Kalax.0884s0011, Kalax.0133s0017, Kalax.0096s0063, Kalax.0773s0025, Kalax.0006s0008, Kalax.0371s0017, Kalax.1255s0001, Kalax.0014s0194, Kalax.0185s0053, Kalax.0013s0155, Kalax.1192s0005, Kalax.0470s0034, Kalax.0194s0010, Kalax.0006s0219, Kalax.0158s0071,
Kalax.0002s0135, Kalax.0272s0035, Kalax.0116s0060, Kalax.0111s0002, Kalax.0036s0004, Kalax.0370s0015, Kalax.0132s0032, Kalax.0502s0007, Kalax.0039s0036, Kalax.0559s0010, Kalax.1146s0006, Kalax.0029s0166, Kalax.0004s0037, Kalax.0018s0128, Kalax.0568s0023, Kalax.0377s0023, Kalax.0151s0009, Kalax.0018s0149, Kalax.0286s0014, Kalax.0109s0100, Kalax.0803s0009, Kalax.0001s0037, Kalax.0126s0029, Kalax.1544s0001, Kalax.0498s0003,
Kalax.0616s0015, Kalax.0225s0003, Kalax.0014s0149, Kalax.0182s0069, Kalax.0983s0011, Kalax.0268s0009, Kalax.0643s0004, Kalax.0195s0021, Kalax.0002s0079, Kalax.1103s0004, Kalax.1808s0001, Kalax.0253s0050, Kalax.0012s0068, Kalax.0835s0013, Kalax.1114s0004, Kalax.0654s0001, Kalax.0068s0022, Kalax.0681s0016, Kalax.0084s0101, Kalax.0092s0022, Kalax.0419s0005, Kalax.0345s0006, Kalax.0065s0054, Kalax.0176s0060, Kalax.0062s0093,
Kalax.2204s0001, Kalax.0500s0005, Kalax.0236s0020, Kalax.0046s0027, Kalax.0268s0042, Kalax.0058s0015, Kalax.0908s0005, Kalax.0383s0027, Kalax.0112s0013, Kalax.0060s0059, Kalax.0485s0035, Kalax.0137s0012, Kalax.0759s0001, Kalax.0276s0006, Kalax.0131s0015, Kalax.1101s0006, Kalax.1168s0004, Kalax.0696s0018, Kalax.0794s0016, Kalax.0149s0033, Kalax.0020s0006, Kalax.0731s0001, Kalax.0028s0042, Kalax.0196s0063, Kalax.0131s0068,
Kalax.0166s0080, Kalax.0016s0212, Kalax.0218s0073, Kalax.0681s0002, Kalax.0855s0003, Kalax.0916s0002, Kalax.0110s0089, Kalax.0027s0084, Kalax.0063s0023, Kalax.0147s0051, Kalax.0265s0026, Kalax.0772s0004, Kalax.0365s0020, Kalax.0104s0002, Kalax.0049s0052, Kalax.0115s0078, Kalax.0132s0019, Kalax.0196s0084, Kalax.1650s0001, Kalax.0166s0038, Kalax.0186s0014, Kalax.0143s0015, Kalax.0762s0020, Kalax.0472s0001, Kalax.0008s0214,
Kalax.0004s0320, Kalax.0104s0025, Kalax.0064s0056, Kalax.0004s0006, Kalax.0670s0012, Kalax.0054s0116, Kalax.0471s0027, Kalax.0215s0017, Kalax.0197s0019, Kalax.0497s0002, Kalax.0363s0035, Kalax.0401s0004, Kalax.0510s0006, Kalax.0015s0139, Kalax.0034s0021, Kalax.0136s0095, Kalax.0244s0041, Kalax.0464s0009, Kalax.0385s0035, Kalax.0456s0004, Kalax.0709s0021, Kalax.0428s0022, Kalax.0821s0016, Kalax.0898s0005, Kalax.0622s0002,
Kalax.0847s0005, Kalax.0423s0028, Kalax.1448s0002, Kalax.0060s0089, Kalax.0067s0042, Kalax.0881s0010, Kalax.1763s0001, Kalax.0022s0045, Kalax.0006s0283, Kalax.0001s0126, Kalax.0605s0009, Kalax.0095s0014, Kalax.0354s0041, Kalax.0387s0007, Kalax.0398s0009, Kalax.0010s0019, Kalax.0643s0033, Kalax.0102s0086, Kalax.0052s0113, Kalax.0061s0149, Kalax.0022s0100, Kalax.0216s0030, Kalax.0922s0008, Kalax.0823s0005, Kalax.0854s0012,
Kalax.0492s0001, Kalax.0508s0020, Kalax.0145s0002, Kalax.0023s0074, Kalax.0044s0071, Kalax.0067s0075, Kalax.0167s0041, Kalax.0562s0005, Kalax.0777s0008, Kalax.1597s0002, Kalax.1341s0003, Kalax.0018s0171, Kalax.0629s0021, Kalax.0129s0048, Kalax.0002s0311, Kalax.0125s0034, Kalax.0048s0062, Kalax.0011s0188, Kalax.0216s0022, Kalax.0190s0017, Kalax.0331s0025, Kalax.0377s0012, Kalax.0034s0136, Kalax.0599s0015, Kalax.0111s0050,
Kalax.0329s0013, Kalax.1052s0011, Kalax.0045s0035, Kalax.0600s0001, Kalax.0521s0010, Kalax.0685s0011, Kalax.0150s0063, Kalax.0097s0087, Kalax.0419s0034, Kalax.0496s0039, Kalax.0782s0022, Kalax.0015s0042, Kalax.0667s0023, Kalax.0268s0043, Kalax.0764s0020, Kalax.0229s0061, Kalax.0929s0004, Kalax.0011s0061, Kalax.1545s0003, Kalax.1184s0004, Kalax.0333s0016, Kalax.0002s0282, Kalax.0592s0016, Kalax.0124s0016, Kalax.0343s0014,
Kalax.0644s0017, Kalax.0265s0034, Kalax.0171s0026, Kalax.0350s0017, Kalax.0407s0005, Kalax.0127s0051, Kalax.1502s0003, Kalax.0049s0080, Kalax.0348s0013, Kalax.0025s0123, Kalax.0013s0014, Kalax.0429s0017, Kalax.0049s0063, Kalax.0007s0069, Kalax.0213s0028, Kalax.0031s0008, Kalax.1193s0009, Kalax.0426s0033, Kalax.0971s0001, Kalax.0039s0076, Kalax.0178s0030, Kalax.0390s0018, Kalax.0560s0010, Kalax.0860s0006, Kalax.1724s0003,
Kalax.0442s0041, Kalax.0290s0050, Kalax.0013s0183, Kalax.0426s0001, Kalax.0589s0018, Kalax.1235s0004, Kalax.0709s0017, Kalax.0075s0002, Kalax.0097s0026, Kalax.0339s0011, Kalax.0193s0024, Kalax.0082s0025, Kalax.0410s0011, Kalax.1268s0001, Kalax.0324s0020, Kalax.1364s0002, Kalax.0003s0037, Kalax.0456s0019, Kalax.0112s0073, Kalax.0003s0097, Kalax.0900s0004, Kalax.0875s0004, Kalax.0912s0009, Kalax.0226s0051, Kalax.1202s0010,
Kalax.0016s0017, Kalax.0085s0098, Kalax.0083s0014, Kalax.0708s0005, Kalax.0485s0016, Kalax.0012s0044, Kalax.0566s0012, Kalax.0332s0014, Kalax.0363s0048, Kalax.0210s0057, Kalax.0076s0034, Kalax.0148s0038, Kalax.0574s0010, Kalax.0018s0012, Kalax.0018s0132, Kalax.0545s0021, Kalax.0254s0045, Kalax.0608s0016, Kalax.0543s0012, Kalax.0014s0173, Kalax.0017s0125, Kalax.0418s0036, Kalax.0012s0215, Kalax.0026s0122, Kalax.0163s0030,
Kalax.0310s0014, Kalax.0052s0036, Kalax.0407s0023, Kalax.1518s0001, Kalax.0419s0004, Kalax.0563s0014, Kalax.0429s0015, Kalax.0188s0036, Kalax.0235s0024, Kalax.0177s0028, Kalax.0019s0048, Kalax.0641s0004, Kalax.0037s0150, Kalax.0383s0034, Kalax.0810s0011, Kalax.0166s0011, Kalax.0970s0005, Kalax.0189s0031, Kalax.1103s0005, Kalax.1499s0003, Kalax.0167s0033, Kalax.0036s0112, Kalax.1017s0001, Kalax.0174s0005, Kalax.0388s0034,
Kalax.0281s0006, Kalax.0030s0054, Kalax.0453s0029, Kalax.1089s0004, Kalax.0468s0006, Kalax.0550s0011, Kalax.0092s0011, Kalax.1196s0004, Kalax.0235s0017, Kalax.0048s0051, Kalax.0394s0018, Kalax.0632s0007, Kalax.0141s0026, Kalax.0027s0017, Kalax.0046s0083, Kalax.0002s0227, Kalax.0012s0104, Kalax.0015s0066, Kalax.0182s0046, Kalax.1026s0010, Kalax.0065s0030, Kalax.0542s0012, Kalax.1003s0006, Kalax.0263s0057, Kalax.0038s0056,
Kalax.0050s0048, Kalax.0032s0090, Kalax.0601s0020, Kalax.0606s0008, Kalax.0045s0023, Kalax.0196s0097, Kalax.1239s0007, Kalax.0250s0002, Kalax.0016s0167, Kalax.0021s0139, Kalax.0948s0004, Kalax.0551s0006, Kalax.0056s0004, Kalax.1176s0001, Kalax.0725s0011, Kalax.0030s0096, Kalax.0056s0079, Kalax.0064s0014, Kalax.0036s0130, Kalax.1214s0006, Kalax.0020s0147, Kalax.0314s0027, Kalax.0044s0099, Kalax.0317s0020, Kalax.0171s0015,
Kalax.0164s0042, Kalax.0029s0162, Kalax.0706s0002, Kalax.0285s0036, Kalax.0256s0025, Kalax.0131s0008, Kalax.0407s0046, Kalax.0473s0034, Kalax.0073s0015, Kalax.0118s0015, Kalax.0305s0035, Kalax.0831s0012, Kalax.0002s0111, Kalax.0040s0106, Kalax.0006s0026, Kalax.0820s0005, Kalax.0044s0025, Kalax.0582s0007, Kalax.0289s0004, Kalax.0016s0150, Kalax.0331s0001, Kalax.0422s0002, Kalax.0017s0146, Kalax.0001s0253, Kalax.0145s0020,
Kalax.0094s0050, Kalax.0017s0223, Kalax.0011s0218, Kalax.0801s0015, Kalax.0002s0105, Kalax.0132s0057, Kalax.0216s0007, Kalax.0803s0008, Kalax.0244s0031, Kalax.0201s0003, Kalax.0562s0007, Kalax.0468s0032, Kalax.0322s0019, Kalax.0909s0010, Kalax.0298s0019, Kalax.0333s0057, Kalax.0026s0054, Kalax.0016s0226, Kalax.0610s0012, Kalax.0539s0008, Kalax.0711s0021, Kalax.0038s0163, Kalax.0004s0175, Kalax.0407s0015, Kalax.0004s0080,
Kalax.0175s0038, Kalax.0733s0016, Kalax.0881s0001, Kalax.0205s0035, Kalax.0423s0018, Kalax.0076s0017, Kalax.0018s0170, Kalax.0152s0076, Kalax.0030s0119, Kalax.0816s0016, Kalax.0544s0020, Kalax.0038s0023, Kalax.0622s0003, Kalax.0838s0002, Kalax.0280s0035, Kalax.0351s0027, Kalax.0137s0043, Kalax.0677s0011, Kalax.0004s0048, Kalax.0332s0022, Kalax.0400s0024, Kalax.0341s0011, Kalax.0747s0024, Kalax.0046s0100, Kalax.0068s0060,
Kalax.0048s0098, Kalax.0130s0038, Kalax.1127s0008, Kalax.1020s0007, Kalax.0001s0165, Kalax.0115s0077, Kalax.0569s0014, Kalax.0113s0004, Kalax.0067s0118, Kalax.0476s0002, Kalax.0217s0058, Kalax.0018s0126, Kalax.0248s0002, Kalax.0411s0035, Kalax.0358s0034, Kalax.1545s0001, Kalax.0635s0025, Kalax.0146s0047, Kalax.0090s0051, Kalax.0437s0051, Kalax.0155s0057, Kalax.0003s0187, Kalax.0089s0074, Kalax.0460s0020, Kalax.0180s0038,
Kalax.1220s0003, Kalax.0022s0149, Kalax.0038s0050, Kalax.0210s0015, Kalax.1057s0009, Kalax.0263s0024, Kalax.0285s0027, Kalax.0575s0004, Kalax.0660s0036, Kalax.0058s0024, Kalax.0060s0002, Kalax.0014s0087, Kalax.0058s0094, Kalax.0097s0076, Kalax.0170s0019, Kalax.0547s0016, Kalax.0009s0072, Kalax.0552s0031, Kalax.0709s0013, Kalax.0125s0014, Kalax.0379s0026, Kalax.0975s0008, Kalax.0140s0078, Kalax.0352s0012, Kalax.0786s0012,
Kalax.0843s0010, Kalax.0550s0017, Kalax.0126s0051, Kalax.0124s0057, Kalax.0061s0101, Kalax.0028s0109, Kalax.0564s0010, Kalax.0056s0060, Kalax.1263s0007, Kalax.0931s0002, Kalax.0579s0016, Kalax.1096s0004, Kalax.0069s0098, Kalax.0130s0009, Kalax.0043s0082, Kalax.0075s0052, Kalax.0492s0017, Kalax.0010s0024, Kalax.0493s0050, Kalax.0039s0093, Kalax.0113s0024, Kalax.0345s0010, Kalax.0805s0023, Kalax.0067s0045, Kalax.0389s0026,
Kalax.0245s0024, Kalax.0009s0177, Kalax.0159s0022, Kalax.0197s0031, Kalax.0665s0006, Kalax.0037s0014, Kalax.0140s0018, Kalax.1739s0002, Kalax.0442s0022, Kalax.0172s0019, Kalax.0372s0007, Kalax.0166s0004, Kalax.0028s0202, Kalax.0668s0007, Kalax.0579s0013, Kalax.0464s0022, Kalax.0004s0111, Kalax.0012s0183, Kalax.0025s0099, Kalax.0386s0004, Kalax.0004s0131, Kalax.2520s0001, Kalax.0333s0060, Kalax.0023s0110, Kalax.0070s0088,
Kalax.0439s0021, Kalax.0368s0007, Kalax.0019s0110, Kalax.0007s0053, Kalax.0010s0119, Kalax.0134s0048, Kalax.0084s0081, Kalax.0829s0005, Kalax.0011s0010, Kalax.0002s0020, Kalax.0635s0003, Kalax.1177s0007, Kalax.0056s0047, Kalax.0016s0224, Kalax.0014s0106, Kalax.0376s0019, Kalax.0525s0002, Kalax.0492s0021, Kalax.0426s0034, Kalax.0238s0041, Kalax.0703s0008, Kalax.0234s0004, Kalax.0050s0054, Kalax.0038s0080, Kalax.1551s0001,
Kalax.0103s0015, Kalax.0014s0188, Kalax.0003s0149, Kalax.0052s0076, Kalax.0496s0040, Kalax.0129s0045, Kalax.0758s0014, Kalax.0017s0133, Kalax.0091s0095, Kalax.0142s0015, Kalax.0394s0011, Kalax.0672s0034, Kalax.0001s0177, Kalax.0034s0058, Kalax.0785s0023, Kalax.0426s0028, Kalax.0040s0020, Kalax.0327s0034, Kalax.1655s0002, Kalax.0292s0006, Kalax.0594s0018, Kalax.0210s0056, Kalax.0772s0003, Kalax.0499s0020, Kalax.1176s0014,
Kalax.0657s0007, Kalax.0284s0038, Kalax.0109s0052, Kalax.0425s0001, Kalax.0097s0090, Kalax.0151s0048, Kalax.0604s0013, Kalax.0210s0037, Kalax.0130s0063, Kalax.0152s0015, Kalax.0202s0053, Kalax.0828s0014, Kalax.0177s0031, Kalax.0588s0015, Kalax.0225s0067, Kalax.0460s0023, Kalax.1026s0008, Kalax.0056s0024, Kalax.0530s0003, Kalax.0848s0002, Kalax.0044s0100, Kalax.0497s0031, Kalax.0480s0013, Kalax.0227s0015, Kalax.1549s0001,
Kalax.0252s0031, Kalax.0024s0151, Kalax.0014s0079, Kalax.0203s0007, Kalax.0223s0040, Kalax.0570s0001, Kalax.0162s0084, Kalax.0116s0045, Kalax.0702s0012, Kalax.0056s0100, Kalax.0582s0011, Kalax.0362s0018, Kalax.0057s0149, Kalax.0022s0172, Kalax.0034s0044, Kalax.0177s0073, Kalax.0086s0102, Kalax.0052s0010, Kalax.0074s0022, Kalax.0001s0275, Kalax.0365s0026, Kalax.0167s0036, Kalax.0005s0286, Kalax.0042s0134, Kalax.0143s0028,
Kalax.0066s0077, Kalax.0127s0050, Kalax.0094s0043, Kalax.0929s0002, Kalax.0211s0003, Kalax.1105s0003, Kalax.0009s0055, Kalax.0915s0001, Kalax.0097s0027, Kalax.0329s0025, Kalax.0229s0017, Kalax.0170s0004, Kalax.0006s0147, Kalax.0217s0046, Kalax.0050s0017, Kalax.0797s0002, Kalax.0893s0004, Kalax.0012s0040, Kalax.0069s0097, Kalax.0431s0008, Kalax.0078s0054, Kalax.0529s0025, Kalax.1884s0002, Kalax.0044s0053, Kalax.0109s0015,
Kalax.0168s0066, Kalax.0051s0043, Kalax.0172s0016, Kalax.0089s0086, Kalax.0025s0120, Kalax.0322s0025, Kalax.0111s0041, Kalax.0420s0020, Kalax.0510s0002, Kalax.0032s0009, Kalax.0311s0014, Kalax.0292s0010, Kalax.0735s0005, Kalax.0085s0087, Kalax.0016s0241, Kalax.0618s0007, Kalax.1231s0005, Kalax.0136s0119, Kalax.0124s0072, Kalax.0065s0057, Kalax.0032s0063, Kalax.0263s0063, Kalax.0614s0006, Kalax.0027s0061, Kalax.0004s0043,
Kalax.1359s0002, Kalax.0107s0017, Kalax.0014s0047, Kalax.0014s0012, Kalax.0596s0004, Kalax.0297s0047, Kalax.1617s0002, Kalax.0172s0074, Kalax.0054s0035, Kalax.0027s0124, Kalax.1114s0002, Kalax.0045s0037, Kalax.0016s0199, Kalax.0476s0038, Kalax.0573s0019, Kalax.0283s0035, Kalax.0057s0139, Kalax.1684s0001, Kalax.0047s0019, Kalax.0114s0094, Kalax.0045s0020, Kalax.0854s0008, Kalax.0033s0068, Kalax.0221s0010, Kalax.0698s0010,
Kalax.0006s0035, Kalax.0051s0027, Kalax.0029s0077, Kalax.0590s0013, Kalax.0047s0020, Kalax.0036s0158, Kalax.0035s0037, Kalax.0277s0065, Kalax.0036s0037, Kalax.0010s0227, Kalax.0022s0083, Kalax.0305s0036, Kalax.0369s0037, Kalax.0006s0278, Kalax.0356s0008, Kalax.0100s0075, Kalax.0253s0052, Kalax.0109s0055, Kalax.0818s0013, Kalax.0039s0126, Kalax.0004s0327, Kalax.0394s0056, Kalax.0130s0015, Kalax.1739s0001, Kalax.0375s0050,
Kalax.0544s0016, Kalax.0509s0015, Kalax.0007s0221, Kalax.0377s0034, Kalax.0567s0027, Kalax.0046s0031, Kalax.0098s0032, Kalax.0918s0013, Kalax.0166s0033, Kalax.1062s0004, Kalax.0012s0090, Kalax.0029s0039, Kalax.0026s0016, Kalax.0036s0146, Kalax.0009s0202, Kalax.0213s0010, Kalax.0895s0007, Kalax.0048s0049, Kalax.0158s0067, Kalax.0789s0012, Kalax.0025s0093, Kalax.0122s0042, Kalax.0237s0049, Kalax.0006s0137, Kalax.0240s0028,
Kalax.0069s0059, Kalax.0320s0030, Kalax.0065s0065, Kalax.0778s0017, Kalax.0061s0050, Kalax.0024s0059, Kalax.1238s0001, Kalax.0104s0017, Kalax.0182s0017, Kalax.0427s0005, Kalax.0768s0005, Kalax.0049s0148, Kalax.1616s0002, Kalax.0568s0012, Kalax.0121s0006, Kalax.0063s0075, Kalax.0026s0055, Kalax.0002s0117, Kalax.0993s0007, Kalax.0157s0008, Kalax.0027s0097, Kalax.0186s0040, Kalax.0500s0002, Kalax.0250s0028, Kalax.0042s0135,
Kalax.0013s0087, Kalax.0530s0032, Kalax.0038s0128, Kalax.0027s0083, Kalax.1512s0001, Kalax.0015s0084, Kalax.0350s0010, Kalax.0329s0038, Kalax.0078s0089, Kalax.0365s0021, Kalax.0178s0070, Kalax.0626s0014, Kalax.0017s0118, Kalax.0107s0041, Kalax.0013s0133, Kalax.0173s0031, Kalax.0043s0021, Kalax.0497s0035, Kalax.0303s0006, Kalax.0889s0010, Kalax.0297s0051, Kalax.1016s0008, Kalax.0242s0026, Kalax.0158s0061, Kalax.0244s0042,
Kalax.0720s0002, Kalax.0542s0008, Kalax.0118s0009, Kalax.0520s0019, Kalax.0375s0059, Kalax.0329s0027, Kalax.0315s0031, Kalax.0585s0006, Kalax.0242s0022, Kalax.0124s0051, Kalax.0527s0023, Kalax.1693s0001, Kalax.1750s0002, Kalax.0031s0048, Kalax.0903s0008, Kalax.0081s0029, Kalax.0422s0007, Kalax.0634s0016, Kalax.0980s0005, Kalax.0522s0034, Kalax.0282s0008, Kalax.0236s0054, Kalax.0287s0046, Kalax.0355s0006, Kalax.1136s0004,
Kalax.0691s0004, Kalax.0585s0005, Kalax.1064s0007, Kalax.0183s0039, Kalax.0017s0079, Kalax.0049s0062, Kalax.0023s0080, Kalax.0088s0021, Kalax.0191s0001, Kalax.0151s0053, Kalax.0371s0046, Kalax.0247s0006, Kalax.0074s0070, Kalax.0047s0101, Kalax.0094s0006, Kalax.0397s0014
